EMBL GEMs Myroides injenensis M09 0166: Fatty Acid Degradation
Organism: Myroides injenensis M09 0166
3 reactions and 4 genes.
The model file names no subsystems; reactions are grouped by the subsystem or pathway that their identifiers have in BiGG, VMH, KEGG or MetaCyc, so a group may be only a fragment of its pathway.

1. Acyl-CoA dehydrogenase (butanoyl-CoA), EC 1.3.99.2
   Crotonoyl-CoA + H+ + Nicotinamide adenine dinucleotide - reduced → Butanoyl-CoA + Nicotinamide adenine dinucleotide  (cytosol)
   Genes: WP_010250225.1 or WP_010250568.1 or WP_010252348.1

2. Acyl-CoA dehydrogenase (hexanoyl-CoA), EC 1.3.1.44
   H+ + Trans-Hex-2-enoyl-CoA + Nicotinamide adenine dinucleotide - reduced → Hexanoyl-CoA (n-C6:0CoA) + Nicotinamide adenine dinucleotide  (cytosol)
   Genes: WP_010250225.1 or WP_010250568.1

3. Fatty acid  CoA ligase  tetradecanoate
   ATP + Coenzyme A + Tetradecanoate (n-C14:0) → AMP + Diphosphate + Tetradecanoyl-CoA (n-C14:0CoA)  (cytosol)
   Genes: WP_010250406.1